Organism: Corynebacterium gerontici. Proteins placed by automatic annotation (unreviewed entries).

Sub-pathway: 2-amino-4-hydroxy-6-hydroxymethyl-7,8-dihydropteridine diphosphate from 7,8-dihydroneopterin triphosphate
Step 3 of 4: dihydroneopterin aldolase (EC 4.1.2.25); 7,8-dihydroneopterin oxygenase (EC 1.13.11.81). Genes: folB (CGERO_01610, A0A3G6IYC0)
  7,8-dihydroneopterin = 6-hydroxymethyl-7,8-dihydropterin + glycolaldehyde [RHEA:10540]
  7,8-dihydroneopterin + O2 = 7,8-dihydroxanthopterin + glycolaldehyde + formate + H(+) [RHEA:45332]
Step 4 of 4: 2-amino-4-hydroxy-6-hydroxymethyldihydropteridine diphosphokinase (EC 2.7.6.3). Genes: folK (CGERO_01615, A0A3G6IYB8)
  6-hydroxymethyl-7,8-dihydropterin + ATP = (7,8-dihydropterin-6-yl)methyl diphosphate + AMP + H(+) [RHEA:11412]

Sub-pathway: 7,8-dihydrofolate from 2-amino-4-hydroxy-6-hydroxymethyl-7,8-dihydropteridine diphosphate and 4-aminobenzoate
Step 1 of 2: dihydropteroate synthase (EC 2.5.1.15). Genes: folP1 (CGERO_01605, A0A3G6IXZ5)
  (7,8-dihydropterin-6-yl)methyl diphosphate + 4-aminobenzoate = 7,8-dihydropteroate + diphosphate [RHEA:19949]

Not placed at a step:
Other members. Genes: folP2 (CGERO_04200, A0A3G6IZN5), folA (CGERO_03355, A0A3G6J3K8)

Pathway: tetrahydrofolate biosynthesis (cofactor biosynthesis) in Corynebacterium gerontici.
